L-phenylalanine degradation in Vicugna pacos

Class: Amino-acid degradation. Proteins placed by automatic annotation (unreviewed entries).

Sub-pathway: acetoacetate and fumarate from L-phenylalanine
Step 1 of 6: phenylalanine 4-monooxygenase (EC 1.14.16.1). Genes: PAH (A0A6I9I9D8)
  (6R)-L-erythro-5,6,7,8-tetrahydrobiopterin + L-phenylalanine + O2 = (4aS,6R)-4a-hydroxy-L-erythro-5,6,7,8-tetrahydrobiopterin + L-tyrosine [RHEA:20273]
Step 2 of 6: tyrosine transaminase (EC 2.6.1.5); aromatic-amino-acid transaminase (EC 2.6.1.57). Genes: TAT (A0A6I9HYL7)
  L-tyrosine + 2-oxoglutarate = 3-(4-hydroxyphenyl)pyruvate + L-glutamate [RHEA:15093]
Step 4 of 6: homogentisate 1,2-dioxygenase (EC 1.13.11.5). Genes: HGD (A0A6I9IEK2)
  homogentisate + O2 = 4-maleylacetoacetate + H(+) [RHEA:15449]
Step 5 of 6: maleylacetoacetate isomerase (EC 5.2.1.2); glutathione transferase (EC 2.5.1.18). Genes: GSTZ1 (A0A6I9I9Q9)
  4-maleylacetoacetate = 4-fumarylacetoacetate [RHEA:14817]
  RX + glutathione = an S-substituted glutathione + a halide anion + H(+) [RHEA:16437]
Step 6 of 6: fumarylacetoacetase (EC 3.7.1.2). Genes: FAH (A0A6I9ICC9)
  4-fumarylacetoacetate + H2O = acetoacetate + fumarate + H(+) [RHEA:10244]
